A KEGG organism pathway
Organism: Capsulimonas corticalis (Prokaryotes > Bacteria > Armatimonadota > Capsulimonas)
The steps and any description are KEGG's general ones. This genome's genes are matched to them by orthology.

## Reactions
- Catechol => 2-Hydroxymuconate semialdehyde. Catechol + Oxygen <=> 2-Hydroxymuconate semialdehyde (R00816, EC 1.13.11.2). Catalysed by catechol 2,3-dioxygenase: CCAX7_27140.
- 2-Carboxy-2,5-dihydro-5-oxofuran-2-acetate <=> 2-Oxo-2,3-dihydrofuran-5-acetate. 2-Carboxy-2,5-dihydro-5-oxofuran-2-acetate <=> 2-Oxo-2,3-dihydrofuran-5-acetate + CO2 (R03470, EC 4.1.1.44). Catalysed by 4-carboxymuconolactone decarboxylase: CCAX7_23300, CCAX7_33330.
- 3-Sulfocatechol => 2-Hydroxymuconate. 3-Sulfocatechol + Oxygen + H2O <=> 2-Hydroxymuconate + Sulfite (R07795, EC 1.13.11.2). Catalysed by catechol 2,3-dioxygenase: CCAX7_27140.

This pathway is Benzoate degradation - Capsulimonas corticalis.
KEGG pathway ccot00362
Class: Metabolism > Xenobiotics biodegradation and metabolism
